A KEGG organism pathway
Organism: Pseudoxanthomonas sp. SE1 (Prokaryotes > Bacteria > other Gammaproteobacteria > Pseudoxanthomonas)
The steps and any description are KEGG's general ones. This genome's genes are matched to them by orthology.
Only part of this genome's gene assignments is listed here.

Reaction sequence 1 (genes listed for only part of it):
1) GTP => Formamidopyrimidine nucleoside triphosphate. GTP + H2O <=> Formamidopyrimidine nucleoside triphosphate (R00428, EC 3.5.4.16). Catalysed by GTP cyclohydrolase IA: folE (OY559_00395); GTP cyclohydrolase IB: folE2 (OY559_08020).
2) Formamidopyrimidine nucleoside triphosphate => 2,5-Diaminopyrimidine nucleoside triphosphate. Formamidopyrimidine nucleoside triphosphate + H2O <=> 2,5-Diaminopyrimidine nucleoside triphosphate + Formate (R05046, EC 3.5.4.16). Catalysed by GTP cyclohydrolase IA: folE; GTP cyclohydrolase IB: folE2.
3) 2,5-Diaminopyrimidine nucleoside triphosphate <=> 2,5-Diamino-6-(5'-triphosphoryl-3',4'-trihydroxy-2'-oxopentyl)-amino-4-oxopyrimidine (R05048, EC 3.5.4.16). Catalysed by GTP cyclohydrolase IA: folE; GTP cyclohydrolase IB: folE2.
4) 2,5-Diamino-6-(5'-triphosphoryl-3',4'-trihydroxy-2'-oxopentyl)-amino-4-oxopyrimidine => 7,8-Dihydroneopterin 3'-triphosphate. 7,8-Dihydroneopterin 3'-triphosphate + H2O <=> 2,5-Diamino-6-(5'-triphosphoryl-3',4'-trihydroxy-2'-oxopentyl)-amino-4-oxopyrimidine (R04639, EC 3.5.4.16). Catalysed by GTP cyclohydrolase IA: folE; GTP cyclohydrolase IB: folE2.
5) 7,8-Dihydroneopterin 3'-triphosphate => Dihydroneopterin phosphate. Reaction R04638.
6) Dihydroneopterin phosphate => 7,8-Dihydroneopterin. Reaction R04621.
Alternative to steps 5-6: 7,8-Dihydroneopterin 3'-triphosphate => 7,8-Dihydroneopterin. 7,8-Dihydroneopterin 3'-triphosphate + 3 H2O <=> 7,8-Dihydroneopterin + 3 Orthophosphate (R04620, EC 3.1.3.1). Catalysed by alkaline phosphatase: OY559_13855; alkaline phosphatase D: OY559_15055.
7) 7,8-Dihydroneopterin => 6-(Hydroxymethyl)-7,8-dihydropterin. 7,8-Dihydroneopterin <=> Glycolaldehyde + 6-(Hydroxymethyl)-7,8-dihydropterin (R03504, EC 4.1.2.25). Catalysed by 7,8-dihydroneopterin aldolase/epimerase/oxygenase: folB (OY559_01130).
8) 6-(Hydroxymethyl)-7,8-dihydropterin => 6-Hydroxymethyl-7,8-dihydropterin diphosphate. ATP + 6-(Hydroxymethyl)-7,8-dihydropterin <=> AMP + 6-Hydroxymethyl-7,8-dihydropterin diphosphate (R03503, EC 2.7.6.3). Catalysed by 2-amino-4-hydroxy-6-hydroxymethyldihydropteridine diphosphokinase: folK (OY559_01135), folK (OY559_12940).
9) From the product of step 7: 6-(Hydroxymethyl)-7,8-dihydropterin => Dihydropteroate. 6-(Hydroxymethyl)-7,8-dihydropterin + 4-Aminobenzoate <=> Dihydropteroate + H2O (R03066, EC 2.5.1.15). Catalysed by dihydropteroate synthase: folP (OY559_13685).
10) From the product of step 8: 6-Hydroxymethyl-7,8-dihydropterin diphosphate => Dihydropteroate. 6-Hydroxymethyl-7,8-dihydropterin diphosphate + 4-Aminobenzoate <=> Diphosphate + Dihydropteroate (R03067, EC 2.5.1.15). Catalysed by dihydropteroate synthase: folP.
11) Dihydropteroate => Dihydrofolate. ATP + Dihydropteroate + L-Glutamate <=> ADP + Orthophosphate + Dihydrofolate (R02237, EC 6.3.2.12, 6.3.2.17). Catalysed by dihydrofolate synthase / folylpolyglutamate synthase: OY559_14445.
12) Dihydrofolate <=> Tetrahydrofolate. Tetrahydrofolate + NAD+ <=> Dihydrofolate + NADH + H+ (R00936, EC 1.5.1.3). Catalysed by dihydrofolate reductase: OY559_15280. Alternatively: Tetrahydrofolate + NADP+ <=> Dihydrofolate + NADPH + H+ (R00939, EC 1.5.1.3). Catalysed by dihydrofolate reductase: OY559_15280.

Reaction sequence 2:
1) GTP => Formamidopyrimidine nucleoside triphosphate. Reaction R00428 (folE, folE2), as in step 1 of reaction sequence 1.
2) Formamidopyrimidine nucleoside triphosphate => 2,5-Diaminopyrimidine nucleoside triphosphate. Reaction R05046 (folE, folE2), as in step 2 of reaction sequence 1.
3) 2,5-Diaminopyrimidine nucleoside triphosphate => 2,5-Diamino-6-(5'-triphosphoryl-3',4'-trihydroxy-2'-oxopentyl)-amino-4-oxopyrimidine. Reaction R05048 (folE, folE2), as in step 3 of reaction sequence 1.
4) 2,5-Diamino-6-(5'-triphosphoryl-3',4'-trihydroxy-2'-oxopentyl)-amino-4-oxopyrimidine => 7,8-Dihydroneopterin 3'-triphosphate. Reaction R04639 (folE, folE2), as in step 4 of reaction sequence 1.
5) 7,8-Dihydroneopterin 3'-triphosphate => 6-Carboxy-5,6,7,8-tetrahydropterin. 7,8-Dihydroneopterin 3'-triphosphate + H2O <=> 6-Carboxy-5,6,7,8-tetrahydropterin + Acetaldehyde + Triphosphate (R09959, EC 4.1.2.50). Catalysed by 6-pyruvoyltetrahydropterin/6-carboxytetrahydropterin synthase: queD (OY559_18000).
6) 6-Carboxy-5,6,7,8-tetrahydropterin => 7-Carboxy-7-carbaguanine. 6-Carboxy-5,6,7,8-tetrahydropterin <=> 7-Carboxy-7-carbaguanine + Ammonia (R10002, EC 4.3.99.3). Catalysed by 7-carboxy-7-deazaguanine synthase: queE (OY559_15550).
7) 7-Carboxy-7-carbaguanine => 7-Cyano-7-carbaguanine. 2 ATP + Ammonia + 7-Carboxy-7-carbaguanine <=> 2 AMP + 2 Diphosphate + 7-Cyano-7-carbaguanine (R09978, EC 6.3.4.20). Catalysed by 7-cyano-7-deazaguanine synthase: queC (OY559_15545).
8) 7-Cyano-7-carbaguanine => 7-Aminomethyl-7-carbaguanine. 7-Aminomethyl-7-carbaguanine + 2 NADP+ <=> 7-Cyano-7-carbaguanine + 2 NADPH + 2 H+ (R07605, EC 1.7.1.13). Catalysed by 7-cyano-7-deazaguanine reductase: queF (OY559_19585).

Reaction sequence 3:
1) GTP => (8S)-3',8-Cyclo-7,8-dihydroguanosine 5'-triphosphate. GTP + S-Adenosyl-L-methionine + Reduced acceptor <=> (8S)-3',8-Cyclo-7,8-dihydroguanosine 5'-triphosphate + 5'-Deoxyadenosine + L-Methionine + Acceptor (R09394, EC 4.1.99.22). Catalysed by GTP 3',8-cyclase: moaA (OY559_07195).
2) (8S)-3',8-Cyclo-7,8-dihydroguanosine 5'-triphosphate => Precursor Z. (8S)-3',8-Cyclo-7,8-dihydroguanosine 5'-triphosphate + H2O <=> Precursor Z + Diphosphate (R11372, EC 4.6.1.17). Catalysed by cyclic pyranopterin monophosphate synthase: moaC (OY559_07200).
3) Precursor Z => Molybdopterin. Precursor Z + 2 Thiocarboxy-[sulfur-carrier protein] <=> Molybdopterin + 2 Sulfur-carrier protein (R09395, EC 2.8.1.12). Catalysed by molybdopterin synthase catalytic subunit: OY559_07210.
4) Molybdopterin => Adenylated molybdopterin. ATP + Molybdopterin <=> Diphosphate + Adenylated molybdopterin (R09726, EC 2.7.7.75). Catalysed by molybdopterin adenylyltransferase: moaB (OY559_14945).
5) Adenylated molybdopterin => Molybdoenzyme molybdenum cofactor. Adenylated molybdopterin + Molybdate <=> Molybdoenzyme molybdenum cofactor + AMP + H2O (R09735, EC 2.10.1.1). Catalysed by molybdopterin molybdotransferase: OY559_10775, OY559_17615.

Further reactions:
GTP => 2,5-Diamino-6-(5-phospho-D-ribosylamino)pyrimidin-4(3H)-one. GTP + 4 H2O <=> Formate + 2,5-Diamino-6-(5-phospho-D-ribosylamino)pyrimidin-4(3H)-one + 2 Orthophosphate (R00425, EC 3.5.4.25). Catalysed by 3,4-dihydroxy 2-butanone 4-phosphate synthase / GTP cyclohydrolase II: ribB (OY559_15955).
7,8-Dihydroneopterin 3'-triphosphate => 6-Pyruvoyltetrahydropterin. 7,8-Dihydroneopterin 3'-triphosphate <=> 6-Pyruvoyltetrahydropterin + Triphosphate (R04286, EC 4.2.3.12). Catalysed by 6-pyruvoyltetrahydropterin/6-carboxytetrahydropterin synthase: queD.
7,8-Dihydroneopterin => 7,8-Dihydroxanthopterin. 7,8-Dihydroneopterin + Oxygen <=> 7,8-Dihydroxanthopterin + Formate + Glycolaldehyde (R11037, EC 1.13.11.81). Catalysed by 7,8-dihydroneopterin aldolase/epimerase/oxygenase: folB.
7,8-Dihydroneopterin <=> 7,8-Dihydromonapterin (R11073, EC 5.1.99.8). Catalysed by 7,8-dihydroneopterin aldolase/epimerase/oxygenase: folB.
Dihydrofolate <=> Folate. Dihydrofolate + NAD+ <=> Folate + NADH + H+ (R02235, EC 1.5.1.3). Catalysed by dihydrofolate reductase: OY559_15280.
Folate => Tetrahydrofolate. Tetrahydrofolate + 2 NAD+ <=> Folate + 2 NADH + 2 H+ (R00937, EC 1.5.1.3). Catalysed by dihydrofolate reductase: OY559_15280.
Tetrahydrofolate <=> THF-L-glutamate. ATP + Tetrahydrofolate + L-Glutamate <=> ADP + Orthophosphate + THF-L-glutamate (R00942, EC 6.3.2.17). Catalysed by dihydrofolate synthase / folylpolyglutamate synthase: OY559_14445.
Folate => Tetrahydrofolate. Tetrahydrofolate + 2 NADP+ <=> Folate + 2 NADPH + 2 H+ (R00940, EC 1.5.1.3). Catalysed by dihydrofolate reductase: OY559_15280.
Dihydrofolate <=> Folate. Dihydrofolate + NADP+ <=> Folate + NADPH + H+ (R02236, EC 1.5.1.3). Catalysed by dihydrofolate reductase: OY559_15280.
Tetrahydrobiopterin => 4a-Hydroxytetrahydrobiopterin. L-Phenylalanine + Tetrahydrobiopterin + Oxygen <=> L-Tyrosine + 4a-Hydroxytetrahydrobiopterin (R07211, EC 1.14.16.1). Catalysed by phenylalanine-4-hydroxylase: phhA (OY559_00145).
4a-Hydroxytetrahydrobiopterin => Dihydrobiopterin. 4a-Hydroxytetrahydrobiopterin <=> Dihydrobiopterin + H2O (R04734, EC 4.2.1.96). Catalysed by 4a-hydroxytetrahydrobiopterin dehydratase: OY559_10955.
7,8-Dihydrobiopterin => Tetrahydrobiopterin. Tetrahydrobiopterin + NADP+ <=> 7,8-Dihydrobiopterin + NADPH + H+ (R11765, EC 1.5.1.3, 1.5.1.33). Catalysed by dihydrofolate reductase: OY559_15280; pteridine reductase: OY559_01140.
Molybdoenzyme molybdenum cofactor => Guanylyl molybdenum cofactor. Molybdoenzyme molybdenum cofactor + GTP <=> Guanylyl molybdenum cofactor + Diphosphate (R11581, EC 2.7.7.77). Catalysed by molybdenum cofactor guanylyltransferase: OY559_17610.
Molybdoenzyme molybdenum cofactor => Cytidylyl molybdenum cofactor. Molybdoenzyme molybdenum cofactor + CTP <=> Cytidylyl molybdenum cofactor + Diphosphate (R11582, EC 2.7.7.76). Catalysed by molybdenum cofactor cytidylyltransferase: OY559_17110.
Biopterin => Tetrahydrobiopterin. Tetrahydrobiopterin + 2 NADP+ <=> Biopterin + 2 NADPH + 2 H+ (R01812, EC 1.5.1.33). Catalysed by pteridine reductase: OY559_01140.
Biopterin => 7,8-Dihydrobiopterin. 7,8-Dihydrobiopterin + NADP+ <=> Biopterin + NADPH + H+ (R12644, EC 1.5.1.33). Catalysed by pteridine reductase: OY559_01140.
Chorismate => 4-Amino-4-deoxychorismate. Chorismate + 2 L-Glutamine + H2O <=> 4-Amino-4-deoxychorismate + 2 L-Glutamate + Ammonia (R12939, EC 2.6.1.123). Catalysed by 4-amino-4-deoxychorismate synthase (2-amino-4-deoxychorismate-forming) component I: OY559_07315.
THF-polyglutamate <=> THF-polyglutamate. ATP + THF-polyglutamate(n) + L-Glutamate <=> ADP + Orthophosphate + THF-polyglutamate(n+1) (R04241, EC 6.3.2.17). Catalysed by dihydrofolate synthase / folylpolyglutamate synthase: OY559_14445.

Name of this pathway: Folate biosynthesis - Pseudoxanthomonas sp. SE1
KEGG pathway psse00790
Class: Metabolism > Metabolism of cofactors and vitamins

Modules complete in this genome:
Tetrahydrofolate biosynthesis, GTP => THF (M00126)
Molybdenum cofactor biosynthesis, GTP => molybdenum cofactor (M00880)
PreQ1 biosynthesis, GTP => 7-Aminomethyl-7-deazaguanine (M00988)
